Organism: Sorghum bicolor
Source: MapMan bin assignment (PLAZA 5.0)

Protein factor (3):
- LOC8059494 (uncharacterized LOC8059494)
- LOC8065858 (zinc finger CCCH domain-containing protein 44)
- LOC8075563 (zinc finger CCCH domain-containing protein 44)

SiRNA-binding factor (1):
LOC8063972

MapMan bin: Chromatin organisation > DNA methylation > RNA-directed DNA methylation (RdDM) pathway > non-canonical RdDM pathway
Identifier: 12.5.1.15
Parent bin: Chromatin organisation > DNA methylation > RNA-directed DNA methylation (RdDM) pathway
Child terms with annotated genes: Chromatin organisation > DNA methylation > RNA-directed DNA methylation (RdDM) pathway > non-canonical RdDM pathway > protein factor (NERD) (3); Chromatin organisation > DNA methylation > RNA-directed DNA methylation (RdDM) pathway > non-canonical RdDM pathway > siRNA-binding factor (AGO2) (1)
